Regulon: Dca60029 targets
Species: Dianthus caryophyllus
Database: PlantRegMap
Method: promoter scan with the factor's binding motif, no further support

Genes with the motif in their promoter (2180):
Dca10025 Dca10061 Dca10092 Dca10115 Dca10176 Dca10223 Dca10255 Dca1026 Dca10313 Dca10326 Dca10330 Dca10344 Dca10400 Dca10412 Dca10430 Dca10470 Dca10542 Dca10561 Dca10611 Dca10654 Dca10655 Dca10700 Dca10710 Dca10756 Dca10770
Dca10783 Dca10788 Dca10801 Dca10829 Dca10835 Dca10837 Dca10848 Dca10857 Dca10865 Dca10877 Dca10977 Dca10987 Dca11043 Dca11044 Dca11048 Dca11053 Dca11074 Dca11093 Dca11142 Dca11155 Dca11156 Dca11163 Dca11180 Dca11193 Dca11200
Dca11208 Dca11219 Dca11262 Dca11265 Dca11293 Dca11309 Dca11313 Dca11317 Dca1143 Dca11457 Dca11512 Dca1152 Dca11526 Dca11540 Dca11547 Dca11705 Dca11755 Dca11768 Dca11784 Dca11788 Dca11812 Dca11869 Dca1189 Dca11891 Dca11902
Dca11933 Dca12005 Dca12024 Dca12040 Dca12042 Dca12045 Dca12055 Dca12091 Dca12151 Dca12173 Dca12188 Dca12210 Dca12212 Dca12268 Dca1227 Dca12299 Dca12320 Dca12354 Dca12392 Dca12442 Dca12454 Dca12536 Dca12606 Dca1262 Dca12630
Dca12642 Dca127 Dca12704 Dca12718 Dca12802 Dca12809 Dca12821 Dca12834 Dca12849 Dca12850 Dca12851 Dca12854 Dca12879 Dca12892 Dca12905 Dca1292 Dca12920 Dca12931 Dca12936 Dca12966 Dca12987 Dca12998 Dca13019 Dca13022 Dca13046
Dca13076 Dca13078 Dca13110 Dca13134 Dca13171 Dca13176 Dca132 Dca13226 Dca13253 Dca13261 Dca13289 Dca13308 Dca13316 Dca13407 Dca13511 Dca13514 Dca13551 Dca13552 Dca13577 Dca1364 Dca13648 Dca13665 Dca13729 Dca13751 Dca13804
Dca13842 Dca13843 Dca13863 Dca1390 Dca13900 Dca13953 Dca13997 Dca14113 Dca14124 Dca14204 Dca14219 Dca14267 Dca14324 Dca14361 Dca14368 Dca14369 Dca14397 Dca1441 Dca14423 Dca14489 Dca14534 Dca14562 Dca14582 Dca14598 Dca14619
Dca1464 Dca14668 Dca14682 Dca14686 Dca14726 Dca14739 Dca14749 Dca14802 Dca14834 Dca14850 Dca14935 Dca14945 Dca14950 Dca14951 Dca14953 Dca14956 Dca15009 Dca15165 Dca15220 Dca15288 Dca15296 Dca15297 Dca15342 Dca15346 Dca15428
Dca15432 Dca15445 Dca15446 Dca15449 Dca15482 Dca15587 Dca15597 Dca15651 Dca15659 Dca15690 Dca15807 Dca15862 Dca15867 Dca15907 Dca15922 Dca15984 Dca16 Dca16006 Dca16034 Dca16054 Dca16088 Dca16146 Dca16194 Dca16237 Dca16255
Dca16261 Dca16356 Dca16409 Dca16466 Dca16534 Dca16548 Dca16550 Dca16804 Dca16816 Dca16863 Dca16869 Dca16872 Dca16875 Dca16877 Dca16902 Dca16910 Dca16912 Dca16920 Dca16951 Dca16955 Dca16996 Dca17008 Dca17073 Dca17075 Dca17088
Dca1714 Dca17259 Dca17272 Dca17329 Dca17361 Dca17363 Dca17416 Dca17418 Dca1743 Dca17449 Dca17464 Dca17467 Dca17497 Dca17498 Dca17500 Dca17537 Dca17606 Dca17614 Dca17631 Dca17633 Dca17680 Dca1770 Dca17773 Dca17790 Dca17843
Dca17853 Dca1789 Dca17892 Dca17931 Dca17949 Dca17966 Dca17976 Dca17984 Dca18029 Dca18059 Dca18095 Dca18117 Dca18172 Dca18215 Dca18302 Dca18303 Dca18321 Dca18355 Dca18371 Dca18398 Dca18401 Dca18461 Dca1848 Dca18550 Dca18552
Dca18562 Dca18590 Dca18599 Dca18617 Dca18634 Dca1870 Dca18744 Dca18757 Dca18814 Dca1883 Dca18887 Dca18921 Dca18925 Dca18979 Dca19003 Dca19067 Dca19074 Dca1910 Dca19103 Dca19105 Dca19110 Dca19122 Dca19170 Dca19171 Dca19173
Dca19188 Dca19226 Dca19240 Dca19243 Dca19265 Dca19267 Dca19285 Dca19291 Dca19307 Dca19339 Dca1938 Dca19400 Dca19407 Dca19426 Dca19462 Dca19479 Dca19498 Dca19510 Dca19529 Dca19538 Dca19550 Dca19555 Dca19557 Dca19588 Dca19597
Dca19607 Dca19710 Dca1974 Dca19745 Dca19763 Dca19767 Dca19769 Dca19808 Dca19809 Dca19865 Dca19903 Dca19916 Dca19920 Dca19928 Dca19935 Dca19962 Dca19994 Dca20023 Dca20044 Dca20054 Dca20170 Dca20189 Dca20260 Dca20280 Dca20356
Dca20361 Dca20400 Dca20412 Dca20417 Dca20474 Dca20496 Dca20521 Dca20522 Dca20528 Dca20577 Dca20597 Dca2067 Dca20700 Dca20720 Dca20764 Dca20824 Dca20829 Dca20841 Dca2086 Dca20891 Dca20907 Dca20975 Dca21006 Dca21011 Dca21077
Dca21161 Dca21178 Dca2122 Dca2128 Dca21310 Dca21340 Dca21381 Dca21408 Dca21409 Dca2144 Dca21486 Dca21513 Dca2155 Dca21568 Dca21672 Dca21693 Dca21702 Dca21705 Dca2174 Dca21750 Dca21754 Dca21755 Dca21758 Dca2176 Dca21868
Dca21896 Dca21905 Dca21929 Dca21934 Dca21952 Dca21955 Dca21981 Dca2199 Dca22056 Dca22147 Dca22231 Dca22246 Dca22257 Dca22298 Dca2231 Dca22341 Dca22377 Dca22419 Dca22431 Dca22439 Dca22496 Dca22533 Dca22571 Dca22572 Dca22614
Dca22637 Dca22642 Dca22904 Dca22922 Dca22923 Dca22944 Dca22997 Dca22999 Dca23034 Dca23102 Dca23103 Dca23215 Dca23220 Dca23252 Dca23255 Dca23274 Dca23275 Dca23286 Dca23324 Dca23331 Dca23335 Dca23366 Dca23367 Dca23395 Dca23409
Dca23460 Dca23481 Dca23558 Dca23574 Dca23600 Dca23609 Dca23634 Dca23648 Dca23658 Dca23672 Dca23673 Dca23740 Dca23745 Dca23757 Dca23821 Dca23823 Dca23828 Dca23866 Dca2387 Dca23878 Dca23883 Dca2390 Dca23906 Dca23925 Dca23931
Dca23932 Dca23933 Dca23944 Dca23945 Dca23951 Dca23953 Dca23973 Dca23979 Dca24000 Dca2412 Dca2413 Dca24134 Dca24263 Dca24271 Dca24282 Dca24298 Dca24300 Dca24309 Dca24315 Dca24324 Dca2436 Dca24400 Dca24402 Dca24455 Dca24465
Dca24548 Dca24562 Dca24645 Dca24647 Dca24685 Dca247 Dca24726 Dca24730 Dca24768 Dca24770 Dca24771 Dca24837 Dca24838 Dca24841 Dca24915 Dca24923 Dca24935 Dca24941 Dca24961 Dca25003 Dca25028 Dca25030 Dca25031 Dca25037 Dca25055
Dca25057 Dca25084 Dca25104 Dca2514 Dca25181 Dca25185 Dca25359 Dca25385 Dca25386 Dca25391 Dca25401 Dca25437 Dca2551 Dca25632 Dca25633 Dca25642 Dca25663 Dca2567 Dca2569 Dca25727 Dca25741 Dca25755 Dca25762 Dca25765 Dca25800
Dca25802 Dca25816 Dca25987 Dca26012 Dca26043 Dca26047 Dca26066 Dca26085 Dca26124 Dca26141 Dca26144 Dca26166 Dca26181 Dca26203 Dca26222 Dca26246 Dca26313 Dca26334 Dca26353 Dca2639 Dca26418 Dca26427 Dca26487 Dca26497 Dca26517
Dca26520 Dca26527 Dca26579 Dca26591 Dca26603 Dca26630 Dca26682 Dca26695 Dca26706 Dca26741 Dca26753 Dca26831 Dca26844 Dca26862 Dca26865 Dca269 Dca26903 Dca26928 Dca2695 Dca26952 Dca2697 Dca26992 Dca270 Dca27006 Dca27025
Dca27026 Dca27040 Dca27059 Dca27105 Dca27110 Dca27121 Dca27128 Dca2715 Dca27159 Dca27229 Dca27277 Dca2731 Dca27348 Dca27362 Dca27385 Dca27388 Dca27429 Dca27430 Dca27441 Dca27448 Dca27478 Dca27510 Dca27544 Dca27545 Dca27551
Dca2756 Dca27562 Dca27589 Dca27599 Dca27623 Dca27652 Dca27678 Dca27687 Dca27694 Dca27721 Dca27741 Dca27790 Dca27806 Dca27807 Dca27846 Dca27870 Dca27885 Dca27901 Dca27909 Dca27972 Dca27974 Dca27982 Dca2799 Dca27990 Dca27992
Dca28051 Dca28058 Dca28116 Dca28120 Dca28130 Dca28131 Dca28158 Dca28180 Dca28205 Dca28217 Dca28237 Dca28243 Dca28253 Dca28264 Dca28287 Dca28310 Dca28320 Dca28327 Dca28364 Dca28365 Dca28410 Dca28421 Dca28438 Dca28447 Dca28499
Dca28505 Dca28531 Dca28626 Dca28642 Dca28644 Dca28645 Dca28667 Dca28679 Dca28688 Dca28693 Dca28703 Dca28714 Dca28731 Dca28745 Dca28747 Dca28803 Dca28828 Dca28870 Dca2898 Dca28999 Dca29005 Dca29017 Dca29049 Dca29120 Dca29121
Dca29140 Dca29161 Dca29181 Dca29215 Dca2928 Dca29281 Dca29291 Dca29299 Dca2945 Dca29458 Dca29480 Dca29481 Dca29485 Dca29487 Dca29516 Dca29521 Dca29565 Dca29566 Dca29583 Dca29616 Dca29617 Dca29626 Dca29629 Dca29664 Dca29684
Dca29723 Dca29734 Dca29758 Dca29817 Dca29830 Dca29848 Dca29886 Dca29891 Dca2995 Dca29954 Dca29996 Dca30006 Dca30023 Dca30056 Dca30082 Dca30111 Dca3014 Dca30230 Dca30333 Dca30351 Dca30355 Dca30358 Dca30381 Dca30406 Dca30428
Dca30454 Dca30481 Dca30484 Dca30499 Dca3054 Dca30566 Dca30609 Dca30615 Dca30641 Dca30654 Dca30677 Dca30685 Dca30734 Dca30740 Dca30797 Dca30815 Dca30819 Dca30821 Dca30836 Dca3084 Dca30861 Dca30902 Dca30915 Dca3092 Dca31036
Dca31076 Dca31079 Dca31081 Dca31106 Dca31127 Dca31166 Dca31168 Dca31217 Dca31238 Dca31285 Dca31307 Dca3133 Dca31383 Dca3139 Dca31408 Dca31424 Dca31450 Dca31482 Dca31540 Dca31570 Dca31573 Dca31615 Dca31625 Dca31627 Dca31660
Dca31681 Dca31702 Dca31707 Dca31731 Dca31765 Dca31825 Dca31874 Dca31926 Dca3196 Dca31963 Dca31989 Dca32013 Dca32056 Dca3209 Dca32154 Dca32176 Dca32195 Dca32249 Dca32282 Dca32409 Dca32457 Dca32483 Dca32523 Dca3253 Dca32545
Dca32562 Dca32664 Dca32675 Dca32695 Dca32727 Dca32729 Dca32732 Dca32742 Dca32760 Dca32822 Dca32825 Dca32827 Dca32894 Dca32913 Dca32953 Dca32954 Dca32963 Dca32964 Dca32974 Dca32978 Dca32981 Dca33007 Dca33032 Dca33090 Dca33104
Dca33106 Dca3311 Dca33126 Dca33131 Dca33137 Dca33151 Dca33166 Dca33167 Dca33171 Dca33189 Dca33216 Dca3323 Dca33247 Dca33297 Dca3340 Dca3353 Dca33579 Dca33592 Dca33618 Dca33704 Dca33708 Dca33714 Dca33717 Dca33722 Dca33749
Dca33770 Dca33790 Dca33821 Dca33836 Dca33863 Dca33870 Dca33874 Dca3403 Dca34046 Dca34050 Dca34071 Dca34077 Dca34105 Dca34163 Dca34185 Dca34186 Dca34259 Dca34297 Dca34308 Dca3431 Dca3435 Dca34420 Dca34429 Dca34477 Dca3449
Dca34498 Dca34550 Dca34554 Dca34648 Dca34718 Dca34731 Dca34736 Dca34758 Dca34785 Dca34826 Dca34828 Dca34868 Dca3490 Dca34943 Dca34978 Dca35052 Dca35064 Dca35096 Dca35147 Dca3527 Dca35284 Dca35288 Dca35299 Dca3531 Dca35328
Dca35382 Dca35402 Dca35409 Dca3552 Dca35566 Dca35627 Dca35636 Dca3564 Dca35642 Dca35651 Dca35724 Dca35742 Dca35766 Dca35771 Dca35795 Dca358 Dca35805 Dca35875 Dca35923 Dca35989 Dca36012 Dca3602 Dca36037 Dca36040 Dca3605
Dca36056 Dca36114 Dca36131 Dca36173 Dca36176 Dca36197 Dca36198 Dca36269 Dca36331 Dca36411 Dca36451 Dca36466 Dca36487 Dca36557 Dca36607 Dca36617 Dca36620 Dca36662 Dca36669 Dca36696 Dca36698 Dca36703 Dca36710 Dca36713 Dca36783
Dca36804 Dca36881 Dca36883 Dca36896 Dca36999 Dca37011 Dca37015 Dca37092 Dca37094 Dca37132 Dca37138 Dca3714 Dca37150 Dca37151 Dca37195 Dca37239 Dca37352 Dca3737 Dca37467 Dca37494 Dca37497 Dca37501 Dca37503 Dca37505 Dca37508
Dca37526 Dca37528 Dca37530 Dca37555 Dca37569 Dca37588 Dca37603 Dca37647 Dca37659 Dca3768 Dca37680 Dca3769 Dca37733 Dca37765 Dca37800 Dca3781 Dca37847 Dca3789 Dca379 Dca37932 Dca37949 Dca37959 Dca37962 Dca38001 Dca38041
Dca38112 Dca38121 Dca38154 Dca3824 Dca38257 Dca38263 Dca38406 Dca38450 Dca38495 Dca38532 Dca38533 Dca38649 Dca38734 Dca38798 Dca38813 Dca38814 Dca38873 Dca38894 Dca38964 Dca38965 Dca38976 Dca38994 Dca39008 Dca39014 Dca39059
Dca3910 Dca39159 Dca39169 Dca39225 Dca39228 Dca39239 Dca39244 Dca39309 Dca39360 Dca39378 Dca39419 Dca39504 Dca39542 Dca39567 Dca39570 Dca39571 Dca39582 Dca39589 Dca39609 Dca39616 Dca39658 Dca39668 Dca39672 Dca39674 Dca39692
Dca39738 Dca39795 Dca39841 Dca39859 Dca39871 Dca39888 Dca39989 Dca400 Dca40025 Dca40028 Dca40072 Dca40074 Dca40117 Dca40129 Dca40195 Dca40216 Dca40218 Dca40229 Dca40230 Dca40256 Dca40289 Dca40292 Dca40293 Dca40309 Dca40351
Dca40370 Dca40410 Dca40413 Dca40421 Dca40455 Dca4049 Dca40521 Dca40535 Dca40577 Dca40579 Dca40619 Dca40653 Dca40709 Dca4076 Dca40802 Dca40806 Dca40832 Dca40835 Dca40854 Dca40874 Dca40875 Dca40881 Dca4095 Dca40958 Dca40980
Dca41009 Dca41012 Dca41016 Dca41059 Dca41094 Dca41098 Dca41133 Dca41257 Dca41258 Dca41282 Dca41322 Dca41339 Dca41367 Dca41372 Dca41402 Dca41425 Dca41444 Dca41445 Dca41453 Dca41503 Dca41574 Dca41575 Dca41579 Dca41598 Dca41623
Dca41682 Dca41704 Dca41794 Dca41800 Dca41837 Dca41879 Dca41906 Dca41961 Dca4197 Dca42004 Dca42023 Dca42024 Dca42026 Dca42029 Dca42151 Dca42162 Dca42211 Dca42268 Dca42287 Dca42292 Dca42321 Dca42421 Dca42422 Dca42502 Dca42552
Dca42555 Dca42579 Dca42582 Dca42583 Dca426 Dca42634 Dca42709 Dca42714 Dca4273 Dca42788 Dca42867 Dca42869 Dca42881 Dca42893 Dca42909 Dca42924 Dca42943 Dca42945 Dca42961 Dca42991 Dca43032 Dca43097 Dca43104 Dca4311 Dca43143
Dca43189 Dca43215 Dca43263 Dca43271 Dca43272 Dca43286 Dca43288 Dca43302 Dca43306 Dca4336 Dca43386 Dca43435 Dca43437 Dca43472 Dca4353 Dca4354 Dca43557 Dca43577 Dca43688 Dca4370 Dca43707 Dca43718 Dca43733 Dca43735 Dca4374
Dca4377 Dca43805 Dca43832 Dca43858 Dca43862 Dca43865 Dca43965 Dca43978 Dca43987 Dca44033 Dca44108 Dca44157 Dca44165 Dca44173 Dca44179 Dca44214 Dca44232 Dca44249 Dca44269 Dca4428 Dca4429 Dca44292 Dca44344 Dca44357 Dca44360
Dca44390 Dca44395 Dca44451 Dca44479 Dca4449 Dca44569 Dca44626 Dca44632 Dca4464 Dca44645 Dca44647 Dca44669 Dca44675 Dca44677 Dca44704 Dca44736 Dca44745 Dca44748 Dca44811 Dca44814 Dca44841 Dca44843 Dca44853 Dca44861 Dca44871
Dca44885 Dca44901 Dca44947 Dca44954 Dca44984 Dca44996 Dca45010 Dca45033 Dca45140 Dca45144 Dca45161 Dca45164 Dca45166 Dca45187 Dca45190 Dca45202 Dca45215 Dca45222 Dca45246 Dca45290 Dca45303 Dca45307 Dca45310 Dca45311 Dca45366
Dca45380 Dca45447 Dca45449 Dca45453 Dca45454 Dca45455 Dca45457 Dca45509 Dca45534 Dca45545 Dca45632 Dca45714 Dca45722 Dca45759 Dca45775 Dca45817 Dca45827 Dca45843 Dca4589 Dca45923 Dca45933 Dca45974 Dca46160 Dca46183 Dca4622
Dca46223 Dca46226 Dca46228 Dca46232 Dca46246 Dca46251 Dca46258 Dca46268 Dca46273 Dca46274 Dca46276 Dca46288 Dca46298 Dca46303 Dca46304 Dca46310 Dca46347 Dca46363 Dca46395 Dca46402 Dca46432 Dca46434 Dca46444 Dca46483 Dca46490
Dca46498 Dca46499 Dca46573 Dca46574 Dca46611 Dca46612 Dca46614 Dca46646 Dca46657 Dca46677 Dca46714 Dca46811 Dca4684 Dca46884 Dca469 Dca46910 Dca46940 Dca46950 Dca46969 Dca46970 Dca46982 Dca470 Dca47006 Dca47007 Dca47062
Dca47089 Dca47090 Dca47105 Dca4712 Dca47129 Dca47134 Dca47146 Dca47150 Dca47158 Dca47163 Dca47168 Dca47193 Dca47218 Dca47238 Dca47245 Dca47252 Dca47266 Dca47276 Dca47323 Dca4734 Dca47343 Dca47345 Dca47362 Dca47363 Dca47419
Dca47450 Dca47466 Dca4748 Dca47497 Dca47502 Dca47517 Dca47550 Dca47560 Dca47561 Dca47578 Dca47587 Dca47605 Dca47633 Dca47636 Dca4764 Dca47654 Dca47677 Dca47678 Dca47699 Dca47715 Dca47751 Dca47759 Dca47762 Dca47763 Dca47784
Dca47821 Dca47862 Dca4791 Dca47916 Dca47917 Dca47961 Dca47977 Dca48006 Dca48035 Dca48037 Dca48083 Dca48140 Dca48183 Dca48252 Dca48258 Dca4827 Dca48274 Dca48293 Dca48297 Dca48300 Dca48340 Dca48449 Dca48452 Dca48525 Dca48526
Dca48546 Dca48553 Dca48621 Dca48627 Dca48680 Dca48685 Dca48699 Dca48711 Dca4872 Dca48725 Dca48728 Dca48754 Dca48771 Dca48785 Dca48806 Dca4882 Dca48828 Dca48839 Dca48857 Dca48916 Dca48935 Dca48945 Dca48961 Dca48982 Dca49041
Dca49071 Dca49077 Dca49084 Dca49097 Dca49157 Dca49169 Dca49185 Dca49199 Dca49213 Dca49231 Dca49239 Dca49250 Dca49253 Dca49259 Dca49264 Dca49288 Dca4929 Dca49304 Dca49322 Dca49335 Dca49337 Dca49338 Dca49376 Dca4943 Dca49446
Dca4945 Dca49478 Dca49543 Dca49551 Dca49552 Dca4957 Dca49571 Dca49588 Dca49589 Dca49590 Dca4966 Dca49674 Dca49679 Dca49759 Dca49811 Dca49813 Dca49832 Dca49925 Dca49968 Dca50004 Dca50022 Dca50024 Dca50031 Dca50052 Dca50060
Dca50065 Dca50066 Dca50070 Dca50085 Dca50134 Dca50184 Dca50236 Dca5024 Dca50286 Dca50295 Dca50300 Dca50345 Dca50375 Dca50388 Dca50430 Dca50432 Dca50433 Dca50435 Dca50492 Dca50587 Dca50589 Dca50669 Dca50679 Dca50680 Dca50695
Dca50781 Dca50852 Dca50885 Dca50894 Dca50897 Dca50902 Dca50940 Dca50992 Dca51005 Dca51041 Dca51140 Dca51146 Dca51190 Dca51192 Dca51201 Dca51208 Dca51216 Dca5123 Dca51250 Dca51309 Dca51321 Dca51322 Dca51379 Dca51406 Dca51422
Dca51468 Dca51501 Dca51503 Dca51530 Dca5161 Dca51612 Dca51615 Dca51628 Dca51640 Dca51659 Dca51662 Dca51675 Dca51717 Dca51761 Dca51787 Dca51841 Dca51851 Dca51954 Dca51977 Dca5198 Dca52047 Dca52048 Dca52072 Dca52088 Dca52115
Dca52141 Dca52151 Dca52183 Dca52217 Dca52226 Dca5224 Dca52260 Dca52274 Dca5232 Dca52334 Dca52364 Dca52367 Dca52382 Dca52401 Dca52403 Dca52412 Dca5243 Dca52436 Dca52463 Dca5255 Dca52626 Dca52654 Dca52670 Dca5268 Dca52684
Dca52722 Dca52785 Dca52797 Dca52804 Dca52807 Dca52860 Dca52898 Dca52931 Dca52944 Dca52954 Dca52999 Dca53014 Dca53070 Dca53081 Dca53090 Dca531 Dca53100 Dca53103 Dca53135 Dca53175 Dca53180 Dca53195 Dca53200 Dca53212 Dca53248
Dca53274 Dca53289 Dca53318 Dca53323 Dca53325 Dca53353 Dca5336 Dca53377 Dca53386 Dca53392 Dca53394 Dca53395 Dca5340 Dca5341 Dca53455 Dca53459 Dca5350 Dca53523 Dca5354 Dca53554 Dca5366 Dca53666 Dca53676 Dca53697 Dca53699
Dca53771 Dca53774 Dca5380 Dca5381 Dca53942 Dca53978 Dca53990 Dca54017 Dca54070 Dca54092 Dca54106 Dca54209 Dca54254 Dca54283 Dca54291 Dca54310 Dca54320 Dca54357 Dca54375 Dca54390 Dca54425 Dca54451 Dca54515 Dca54527 Dca54528
Dca54584 Dca54632 Dca54643 Dca54655 Dca54704 Dca5472 Dca54842 Dca54886 Dca5494 Dca54958 Dca54990 Dca54994 Dca55 Dca55004 Dca55013 Dca55033 Dca55053 Dca5506 Dca55060 Dca55077 Dca55080 Dca55132 Dca55135 Dca55173 Dca55179
Dca55199 Dca55224 Dca55243 Dca55254 Dca55279 Dca55281 Dca55292 Dca55295 Dca55302 Dca55339 Dca55343 Dca55423 Dca55427 Dca55439 Dca55461 Dca55473 Dca555 Dca55510 Dca5552 Dca55522 Dca55540 Dca55555 Dca55592 Dca55601 Dca55604
Dca55691 Dca55715 Dca55718 Dca5575 Dca55765 Dca55766 Dca55787 Dca5587 Dca55900 Dca55907 Dca55919 Dca5593 Dca55942 Dca55953 Dca55976 Dca56007 Dca56056 Dca56074 Dca56080 Dca56159 Dca5616 Dca56170 Dca5625 Dca56275 Dca56276
Dca56286 Dca56311 Dca56356 Dca56424 Dca56438 Dca5651 Dca5652 Dca5653 Dca56536 Dca56545 Dca56568 Dca56583 Dca56590 Dca56613 Dca56617 Dca5662 Dca56622 Dca56623 Dca5663 Dca56660 Dca56679 Dca56710 Dca5672 Dca5673 Dca5675
Dca56770 Dca56821 Dca56906 Dca56934 Dca56947 Dca56960 Dca56973 Dca5701 Dca57040 Dca57050 Dca57104 Dca57175 Dca57183 Dca57185 Dca57200 Dca57201 Dca57260 Dca57280 Dca5730 Dca57317 Dca57355 Dca57374 Dca57435 Dca57447 Dca57478
Dca57479 Dca57483 Dca57512 Dca57541 Dca57544 Dca57555 Dca57559 Dca57574 Dca57637 Dca57683 Dca57695 Dca57700 Dca57705 Dca57764 Dca57769 Dca5780 Dca57809 Dca57897 Dca5791 Dca57916 Dca57924 Dca57932 Dca57946 Dca58022 Dca58049
Dca58086 Dca58118 Dca58119 Dca58120 Dca58131 Dca58189 Dca58240 Dca58269 Dca58273 Dca58279 Dca58296 Dca58314 Dca58411 Dca58428 Dca58437 Dca58511 Dca58542 Dca58552 Dca58553 Dca58563 Dca58572 Dca58583 Dca58646 Dca58654 Dca58671
Dca58673 Dca58692 Dca58694 Dca58727 Dca58755 Dca58800 Dca58823 Dca58845 Dca58855 Dca58887 Dca58896 Dca58902 Dca58955 Dca58977 Dca58978 Dca59039 Dca59052 Dca59074 Dca59111 Dca59120 Dca59127 Dca59128 Dca59155 Dca59176 Dca59204
Dca59244 Dca59250 Dca59271 Dca59291 Dca59353 Dca59359 Dca59376 Dca59400 Dca59454 Dca59471 Dca59483 Dca59507 Dca59530 Dca59532 Dca5954 Dca59549 Dca59557 Dca59603 Dca59615 Dca59627 Dca59660 Dca59677 Dca59689 Dca59914 Dca59922
Dca59935 Dca59957 Dca59964 Dca60009 Dca60054 Dca60068 Dca60069 Dca60079 Dca60105 Dca60128 Dca60131 Dca60136 Dca60150 Dca60155 Dca60161 Dca60174 Dca60195 Dca60207 Dca6022 Dca60342 Dca60375 Dca6040 Dca60411 Dca60433 Dca60439
Dca60444 Dca60449 Dca60512 Dca60574 Dca60577 Dca60579 Dca60602 Dca60659 Dca60682 Dca60692 Dca60799 Dca60845 Dca60846 Dca60905 Dca60917 Dca6107 Dca61075 Dca61146 Dca6116 Dca61171 Dca61227 Dca61231 Dca61267 Dca61268 Dca61278
Dca61338 Dca61426 Dca6146 Dca61467 Dca61496 Dca61498 Dca61500 Dca61559 Dca61569 Dca61574 Dca61575 Dca61598 Dca61599 Dca61605 Dca61634 Dca61649 Dca61743 Dca61753 Dca61764 Dca61788 Dca61821 Dca61923 Dca61998 Dca62024 Dca62061
Dca62087 Dca62090 Dca62092 Dca62140 Dca62160 Dca62244 Dca62254 Dca62300 Dca62305 Dca62345 Dca62346 Dca62363 Dca62367 Dca62377 Dca62382 Dca62420 Dca62429 Dca62490 Dca62543 Dca62564 Dca62609 Dca6265 Dca6280 Dca6409 Dca6424
Dca6425 Dca6427 Dca65 Dca6530 Dca654 Dca6595 Dca6611 Dca6619 Dca6622 Dca666 Dca6669 Dca6750 Dca6760 Dca6790 Dca6799 Dca682 Dca6827 Dca691 Dca692 Dca7005 Dca7012 Dca7066 Dca7067 Dca7106 Dca711
Dca7117 Dca712 Dca7145 Dca7158 Dca720 Dca7247 Dca7248 Dca7369 Dca7378 Dca7402 Dca7404 Dca7416 Dca7460 Dca7479 Dca751 Dca7522 Dca7533 Dca7543 Dca7551 Dca7587 Dca7600 Dca7603 Dca7631 Dca7666 Dca7717
Dca7734 Dca7740 Dca7749 Dca7766 Dca7797 Dca7826 Dca8069 Dca8093 Dca8096 Dca81 Dca8111 Dca8133 Dca8157 Dca8231 Dca8249 Dca8251 Dca8254 Dca8293 Dca8313 Dca8339 Dca8375 Dca8388 Dca8436 Dca8603 Dca8615
Dca8656 Dca8687 Dca8689 Dca8696 Dca8724 Dca8741 Dca877 Dca8790 Dca8806 Dca885 Dca8870 Dca8902 Dca8907 Dca8909 Dca8918 Dca8956 Dca8979 Dca8984 Dca8986 Dca8999 Dca90 Dca900 Dca915 Dca9225 Dca9301
Dca9309 Dca9348 Dca9353 Dca9364 Dca9375 Dca9437 Dca9465 Dca9467 Dca9480 Dca9524 Dca9532 Dca9548 Dca9562 Dca959 Dca9622 Dca9652 Dca9657 Dca9683 Dca9686 Dca97 Dca9742 Dca9787 Dca9794 Dca9795 Dca9819
Dca9841 Dca9843 Dca9880 Dca9905 Dca9923
